Organism: Halpernia humi. Proteins placed by automatic annotation (unreviewed entries).

Sub-pathway: (S)-malate from fumarate
Step 1 of 1: fumarate hydratase (EC 4.2.1.2). Genes: fumC (SAMN05421847_1336, A0A1H5WU92)
  (S)-malate = fumarate + H2O [RHEA:12460]

Sub-pathway: oxaloacetate from (S)-malate (quinone route)
Step 1 of 1: malate dehydrogenase (quinone) (EC 1.1.5.4). Genes: mqo (SAMN05421847_2666, A0A1H6B3U7)
  (S)-malate + a quinone = a quinol + oxaloacetate [RHEA:46012]

Sub-pathway: isocitrate from oxaloacetate
Step 1 of 2: citrate synthase (unknown stereospecificity) (EC 2.3.3.16); citrate (Si)-synthase (EC 2.3.3.1). Genes: SAMN05421847_0949 (A0A1H5UYN6)
  oxaloacetate + acetyl-CoA + H2O = citrate + CoA + H(+) [RHEA:16845]
Step 2 of 2: aconitate hydratase (EC 4.2.1.3). Genes: SAMN05421847_0800 (A0A1H5UJ45)
  citrate = D-threo-isocitrate [RHEA:10336]

Sub-pathway: succinate from succinyl-CoA (ligase route)
Step 1 of 1: succinate--CoA ligase (ADP-forming) (EC 6.2.1.5); succinate--CoA ligase (GDP-forming) (EC 6.2.1.4). Genes: sucC (SAMN05421847_0921, A0A1H5UTV4), sucD (SAMN05421847_2747, A0A1H6B7J4)
  succinate + ATP + CoA = succinyl-CoA + ADP + phosphate [RHEA:17661]
  GTP + succinate + CoA = succinyl-CoA + GDP + phosphate [RHEA:22120]

Pathway: tricarboxylic acid cycle (carbohydrate metabolism) in Halpernia humi.
